Nucleotide metabolism > purines > catabolism > guanosine deaminase (GSDA)
Beta vulgaris subsp. vulgaris, MapMan bin assignment (MapMan store resource 534)

Identifier: 6.1.5.2
Parent bin: Nucleotide metabolism > purines > catabolism

Genes assigned to this bin (3):
- bv4_082340_eeuz
- bv4_082350_qhtu
- bv4_082360_zzxz
